Gut microbiome atlas model msp_0862: Butanoate metabolism
Organism: unclassified Muribaculaceae (metagenomic species pangenome msp_0862)
5 reactions.
The model file names no subsystems; reactions are grouped by the subsystem or pathway that their identifiers have in BiGG, VMH, KEGG or MetaCyc, so a group may be only a fragment of its pathway.

reaction | equation | compartment | EC | gene rule | PMID
rxn00871: Butanoyl-CoA:orthophosphate butanoyltransferase | Phosphate + H+ + Butyryl-CoA <=> CoA + Butanoylphosphate | cytosol | 2.3.1.19 | - | -
rxn01201: 4-Hydroxybutanoate:NAD+ oxidoreductase | NADH + H+ + 4-Oxobutanoate => NAD + 4-Hydroxybutanoate | cytosol | 1.1.1.61 | - | -
rxn03641: acetyl-CoA: 4-hydroxybutanoate CoA transferase | Acetyl-CoA + 4-Hydroxybutanoate <=> Acetate + 4-Hydroxybutyryl-CoA | cytosol | 2.8.3.- | - | -
rxn03642: 4-hydroxybutyryl-CoA dehydratase | 4-Hydroxybutyryl-CoA <=> H2O + 3-Butenoyl-CoA | cytosol | 4.2.1.120 | - | -
rxn02171: Vinylacetyl-CoA delta3-delta2-isomerase | 3-Butenoyl-CoA <=> Crotonyl-CoA | cytosol | 5.3.3.3 | - | -